Pathway: Glyoxylate and dicarboxylate metabolism - Alexandromys fortis (reed vole)
KEGG pathway mfot00630
Organism: Alexandromys fortis (reed vole) (Eukaryotes > Animals > Mammals > Rodents)
The steps and any description are KEGG's general ones. This genome's genes are matched to them by orthology.
Class: Metabolism > Carbohydrate metabolism

## Propanoyl-CoA metabolism, propanoyl-CoA => succinyl-CoA (module M00741, complete in this genome)
(1) Propanoyl-CoA => (S)-Methylmalonyl-CoA. ATP + Propanoyl-CoA + HCO3- <=> ADP + Orthophosphate + (S)-Methylmalonyl-CoA (R01859, EC 6.4.1.3). Catalysed by propionyl-CoA carboxylase alpha subunit: Pcca (126506644); propionyl-CoA carboxylase beta subunit: Pccb (126499898).
(2) (S)-Methylmalonyl-CoA => (R)-Methylmalonyl-CoA. (R)-Methylmalonyl-CoA <=> (S)-Methylmalonyl-CoA (R02765, EC 5.1.99.1). Catalysed by methylmalonyl-CoA/ethylmalonyl-CoA epimerase: Mcee (126505938).
(3) (R)-Methylmalonyl-CoA <=> Succinyl-CoA (R00833, EC 5.4.99.2). Catalysed by methylmalonyl-CoA mutase: Mmut (126486826).

## Photorespiration (module M00532, partly present)
(1) D-Ribulose 1,5-bisphosphate => 2-Phosphoglycolate + 3-Phospho-D-glycerate. Reaction R03140. No gene is listed for this step.
(2) 2-Phosphoglycolate => Glycolate. 2-Phosphoglycolate + H2O <=> Glycolate + Orthophosphate (R01334, EC 3.1.3.18). Catalysed by phosphoglycolate phosphatase: Pgp (126496654).
(3) Glycolate + Oxygen <=> Glyoxylate + Hydrogen peroxide (R00475, EC 1.1.3.15). Catalysed by (S)-2-hydroxy-acid oxidase: Hao1 (126496672), Hao2 (126510849).
(4) Hydrogen peroxide => Oxygen. 2 Hydrogen peroxide <=> Oxygen + 2 H2O (R00009, EC 1.11.1.6). Catalysed by catalase: Cat (126504612).
(5) From the product of step 3: Glyoxylate + L-Glutamate => 2-Oxoglutarate + Glycine. Glycine + 2-Oxoglutarate <=> Glyoxylate + L-Glutamate (R00372, EC 2.6.1.44). Catalysed by alanine-glyoxylate transaminase / serine-glyoxylate transaminase / serine-pyruvate transaminase: Agxt (126490793).
  Alternative to step 5: Glyoxylate => Glycine. L-Alanine + Glyoxylate <=> Pyruvate + Glycine (R00369, EC 2.6.1.44). Catalysed by alanine-glyoxylate transaminase / serine-glyoxylate transaminase / serine-pyruvate transaminase: Agxt.
(6) Glycine => L-Serine. 5,10-Methylenetetrahydrofolate + Glycine + H2O <=> Tetrahydrofolate + L-Serine (R00945, EC 2.1.2.1). Catalysed by glycine hydroxymethyltransferase: Shmt1 (126514662), Shmt2 (126514783).
(7) L-Serine + Glyoxylate <=> Hydroxypyruvate + Glycine (R00588, EC 2.6.1.45). Catalysed by alanine-glyoxylate transaminase / serine-glyoxylate transaminase / serine-pyruvate transaminase: Agxt.
(8) Hydroxypyruvate => D-Glycerate. D-Glycerate + NAD+ <=> Hydroxypyruvate + NADH + H+ (R01388, EC 1.1.1.81). Catalysed by glyoxylate/hydroxypyruvate reductase: Grhpr (126509867). Alternatively: D-Glycerate + NADP+ <=> Hydroxypyruvate + NADPH + H+ (R01392, EC 1.1.1.79, 1.1.1.81). Catalysed by glyoxylate/hydroxypyruvate reductase: Grhpr.
(9) D-Glycerate => 3-Phospho-D-glycerate. Reaction R01514. No gene is listed for this step.
(10) From the product of step 7: Glycine => Ammonia. Glycine + Tetrahydrofolate + NAD+ <=> 5,10-Methylenetetrahydrofolate + Ammonia + CO2 + NADH + H+ (R01221, EC 1.4.1.27). Catalysed by glycine cleavage system P protein (glycine dehydrogenase): Gldc (126511264); dihydrolipoyl dehydrogenase: Dld (126488654); glycine cleavage system T protein (aminomethyltransferase): Amt (126499770); glycine cleavage system H protein: Gcsh (126502658), 126503312.

## Glyoxylate cycle (module M00012, partly present)
(1) Acetyl-CoA + Oxaloacetate <=> Citrate. Citrate + CoA <=> Acetyl-CoA + H2O + Oxaloacetate (R00351, EC 2.3.3.1). Catalysed by citrate synthase: Cs (126492002).
(2) Citrate <=> cis-Aconitate. Citrate <=> cis-Aconitate + H2O (R01325, EC 4.2.1.3). Catalysed by aconitate hydratase: Aco2 (126515774), Aco1 (126503628).
(3) cis-Aconitate <=> Isocitrate. Isocitrate <=> cis-Aconitate + H2O (R01900, EC 4.2.1.3). Catalysed by aconitate hydratase: Aco2, Aco1.
(4) Isocitrate => Glyoxylate. Reaction R00479. No gene is listed for this step.
(5) Acetyl-CoA + Glyoxylate => (S)-Malate. Reaction R00472 or R00473 then R10612. No gene is listed for this step.
(6) (S)-Malate <=> Oxaloacetate. (S)-Malate + NAD+ <=> Oxaloacetate + NADH + H+ (R00342, EC 1.1.1.37). Catalysed by malate dehydrogenase: Mdh1 (126500773); malate dehydrogenase: Mdh2 (126492731).

## Further reactions
  Acetyl-CoA => Acetoacetyl-CoA. 2 Acetyl-CoA <=> CoA + Acetoacetyl-CoA (R00238, EC 2.3.1.9). Catalysed by acetyl-CoA C-acetyltransferase: Acat1 (126486913), Acat2 (126497566).
  (2S)-Ethylmalonyl-CoA <=> (2R)-Ethylmalonyl-CoA (R09979, EC 5.1.99.1). Catalysed by methylmalonyl-CoA/ethylmalonyl-CoA epimerase: Mcee.
  Glycolate <=> Glyoxylate. Glycolate + NADP+ <=> Glyoxylate + NADPH + H+ (R00465, EC 1.1.1.79). Catalysed by glyoxylate/hydroxypyruvate reductase: Grhpr.
  L-Glutamate => L-Glutamine. ATP + L-Glutamate + Ammonia <=> ADP + Orthophosphate + L-Glutamine (R00253, EC 6.3.1.2). Catalysed by glutamine synthetase: 126493277, Glul (126497367).
  Hydroxypyruvate <=> 2-Hydroxy-3-oxopropanoate (R01394, EC 5.3.1.22). Catalysed by hydroxypyruvate isomerase: Hyi (126513060).
  D-Glycerate => 2-Phospho-D-glycerate. D-Glycerate + ATP <=> 2-Phospho-D-glycerate + ADP (R08572, EC 2.7.1.165). Catalysed by glycerate 2-kinase: Glyctk (126499889).
  Acetate => Acetyl-CoA. ATP + Acetate + CoA <=> AMP + Diphosphate + Acetyl-CoA (R00235, EC 6.2.1.1). Catalysed by acetyl-CoA synthetase: Acss2 (126506823), Acss1 (126494645).
  4-Hydroxy-2-oxoglutarate <=> Pyruvate + Glyoxylate (R00470, EC 4.1.3.16). Catalysed by 4-hydroxy-2-oxoglutarate aldolase: Hoga1 (126504665).
  N-Formylderivatives => Formate. L-Formylkynurenine + H2O <=> Formate + L-Kynurenine (R01959, EC 3.5.1.9). Catalysed by arylformamidase: Afmid (126500300).

## Compounds on the reference map, across all species
Oxygen; CO2; Ammonia; Pyruvate; Acetyl-CoA; L-Glutamate; 2-Oxoglutarate; Hydrogen peroxide; Acetate; Oxaloacetate; Glycine; Succinate; Glyoxylate; Formate; L-Glutamine; L-Serine; Succinyl-CoA; Propanoyl-CoA; Glycerone phosphate; Butanoyl-CoA; (S)-Malate; Citrate; Glycolate; Hydroxypyruvate; 3-Phospho-D-glycerate; Oxalate; D-Glycerate; Glycolaldehyde; Isocitrate; Oxalyl-CoA; Acetoacetyl-CoA; cis-Aconitate; meso-Tartaric acid; 2-Phospho-D-glycerate; (S)-Methylmalonyl-CoA; Formyl-CoA; Crotonoyl-CoA; Pentanoyl-CoA; (R,R)-Tartaric acid; Dihydroxyfumarate; 2-Phosphoglycolate; 4-Hydroxy-2-oxoglutarate; 2-Hydroxy-3-oxopropanoate; D-Ribulose 1,5-bisphosphate; (R)-Methylmalonyl-CoA; Ethylene glycol; Mesaconate; 3-Ethylmalate; 3-Oxalomalate; 3-Propylmalate; Formyl phosphate; 2-Hydroxy-3-oxoadipate; 2-Hydroxy-3-oxosuccinate; trans-2,3-Epoxysuccinate; (R)-3-Hydroxybutanoyl-CoA; L-threo-3-Methylaspartate; L-Malyl-CoA; L-erythro-3-Methylmalyl-CoA; 2-Methylfumaryl-CoA; N-Formylderivatives; (2S)-Ethylmalonyl-CoA; (2S)-Methylsuccinyl-CoA; (2R)-Ethylmalonyl-CoA; D-Ribulose 1-phosphate

## Modules complete in this genome
  Propanoyl-CoA metabolism, propanoyl-CoA => succinyl-CoA (M00741)
  Glycine cleavage system (M00621)

## Related pathways
  Glycolysis / Gluconeogenesis; Citrate cycle (TCA cycle); Pentose phosphate pathway; Ascorbate and aldarate metabolism; Fatty acid degradation; Purine metabolism; Alanine, aspartate and glutamate metabolism; Glycine, serine and threonine metabolism; Pyruvate metabolism; Vitamin B6 metabolism; Nitrogen metabolism
